Neural crest differentiation
Equus caballus pathway, WikiPathways WP2064
This pathway was inferred from Homo sapiens pathway WP2064.gpml (WP2064_r137717) with a 97.0% conversion rate.
Classified as: regulatory pathway; neural crest derived neuron; migratory cranial neural crest cell

Gene regulatory network model of cranial neural crest cell (CNCC) development, adaped from PMID: 19575671. Most interactions in the model are proposed to regulate transcription of core factors involved involved in neural crest and downstream progenitor specification. Transcriptional regulation arrows are proposed to promote transcription, unless a graphical T-bar is present at the end of the arrow (commented to be inhibitors of transcriptional regulation). Additional gene information was obtained from http://www.ncbi.nlm.nih.gov/books/NBK53143

When citing this pathway, please reference the source publication (PMID: 19575671).

Proteins on this pathway have targeted assays available via the CPTAC Assay Portal

How the pathway is wired:
- (WNT1, WNT3A, WNT8A) binds FZD3
- (DVL3, DVL2, DVL1) needs FZD3
- (DVL3, DVL2, DVL1) inhibits (AXIN2, AXIN1)
- GSK3B needs (AXIN2, AXIN1)
- GSK3B inhibits CTNNB1
- CTNNB1 binds (TCF7L1, TCF4)
- (TCF7L1, TCF4) -> GBX2 (transcription/translation)
- (TCF7L1, TCF4) -> ZIC1 (transcription/translation)
- (TCF7L1, TCF4) -> (PAX3, PAX7) (transcription/translation)
- (TCF7L1, TCF4) -> MSX1 (transcription/translation)
- (TCF7L1, TCF4) -> FOXD3 (transcription/translation)
- (TCF7L1, TCF4) -> Snail/Slug (SNAI1, SNAI2) (transcription/translation)
- (TCF7L1, TCF4) -> ID1 (transcription/translation)
- (TCF7L1, TCF4) -> SOX10 (transcription/translation)
- (TCF7L1, TCF4) -> SOX9 (transcription/translation)
- GBX2 -> (PAX3, PAX7) (transcription/translation)
- GBX2 -> MSX1 (transcription/translation)
- (PAX3, PAX7) -> FOXD3 (transcription/translation)
- (PAX3, PAX7) -> Snail/Slug (SNAI1, SNAI2) (transcription/translation)
- FOXD3 -> TWIST1 (transcription/translation)
- FOXD3 -> CDH2 (transcription/translation) (inhitory transcriptional regulation)
- FOXD3 -> ITGB1 (transcription/translation)
- FOXD3 -> CDH7 (transcription/translation)
- Snail/Slug (SNAI1, SNAI2) -> FOXD3 (transcription/translation)
- Snail/Slug (SNAI1, SNAI2) -> TWIST1 (transcription/translation)
- Snail/Slug (SNAI1, SNAI2) -> SOX10 (transcription/translation)
- Snail/Slug (SNAI1, SNAI2) -> CDH6 (transcription/translation) (inhitory transcriptional regulation)
- Snail/Slug (SNAI1, SNAI2) -> CDH1 (transcription/translation) (inhitory transcriptional regulation)
- SOX10 -> FOXD3 (transcription/translation)
- SOX10 -> Snail/Slug (SNAI1, SNAI2) (transcription/translation)
- SOX10 -> SOX9 (transcription/translation)
- SOX10 -> CDH2 (transcription/translation) (inhitory transcriptional regulation)
- SOX10 -> ITGB1 (transcription/translation)
- SOX9 -> Snail/Slug (SNAI1, SNAI2) (transcription/translation)
- SOX9 -> SOX10 (transcription/translation)
- MSX1 -> ZIC1 (transcription/translation)
- MSX1 -> TFAP2A (transcription/translation)
- MSX1 -> FOXD3 (transcription/translation)
- MSX1 -> Snail/Slug (SNAI1, SNAI2) (transcription/translation)
- ZIC1 -> (PAX3, PAX7) (transcription/translation)
- ZIC1 -> FOXD3 (transcription/translation)
- ZIC1 -> ID1 (transcription/translation)
- ZIC1 -> MYC (transcription/translation)
- MYC -> (PAX3, PAX7) (transcription/translation)
- MYC -> MSX1 (transcription/translation)
- MYC -> ID1 (transcription/translation)
- TFAP2A -> (PAX3, PAX7) (transcription/translation)
- TFAP2A -> MSX1 (transcription/translation)
- TFAP2A -> Snail/Slug (SNAI1, SNAI2) (transcription/translation)
- TFAP2A -> ID1 (transcription/translation)
- TFAP2A -> MYC (transcription/translation)
- SOX10 -> SOX10 (transcription/translation)
- (BMP7, BMP4) -- BMP4
- BMP4 leads to SMAD1
- SMAD1 -> ZIC1 (transcription/translation)
- SMAD1 -> DLX5 (transcription/translation)
- SMAD1 -> (PAX3, PAX7) (transcription/translation)
- SMAD1 -> MSX1 (transcription/translation)
- SMAD1 -> MSX2 (transcription/translation)
- SMAD1 -> Snail/Slug (SNAI1, SNAI2) (transcription/translation)
- SMAD1 -> ID1 (transcription/translation)
- DLX5 -> MSX1 (transcription/translation)
- (DLL3, DLL4, DLL1) binds (NOTCH1, NOTCH4, NOTCH2, NOTCH3)
- (NOTCH1, NOTCH4, NOTCH2, NOTCH3) -> MSX1 (transcription/translation)
- (NOTCH1, NOTCH4, NOTCH2, NOTCH3) -> HEY2 (transcription/translation)
- (NOTCH1, NOTCH4, NOTCH2, NOTCH3) -> TWIST1 (transcription/translation)
- (NOTCH1, NOTCH4, NOTCH2, NOTCH3) -> SOX10 (transcription/translation)
- (NOTCH1, NOTCH4, NOTCH2, NOTCH3) -> (HES5, HES1) (transcription/translation) (this step inhibits Sensory Neurons)
- (NOTCH1, NOTCH4, NOTCH2, NOTCH3) -> RBPJ (transcription/translation)
- HEY2 -> FOXD3 (transcription/translation)
- HEY2 -> Snail/Slug (SNAI1, SNAI2) (transcription/translation)
- (HES5, HES1) -> GFAP (transcription/translation)
- GFAP -> Glia (transcription/translation)
- RBPJ leads to (HES5, HES1) (dashed line)
- (HES5, HES1) -> COL2A1 (transcription/translation)
- HOXA1 -> ZIC1 (transcription/translation)
- HOXA1 -> LHX5 (transcription/translation)
- HOXA1 -> FOXD3 (transcription/translation)
- SOX5 -> Snail/Slug (SNAI1, SNAI2) (transcription/translation)
- SOX5 -> RHOB (transcription/translation)
- SOX5 -> FOXD3 (transcription/translation) (inhitory transcriptional regulation)
- SOX5 -> SOX10 (transcription/translation) (inhitory transcriptional regulation)
- FOXD3 -> FOXD3 (transcription/translation) (inhitory transcriptional regulation)
- FOXD3 -> Snail/Slug (SNAI1, SNAI2) (transcription/translation) (inhitory transcriptional regulation)
- MYB -> SOX10 (transcription/translation)
- MYB -> ETS1 (transcription/translation)
- ETS1 -> SOX10 (transcription/translation)
- (FGF2, FGF8, FGF19) binds (FGFR1, FGFR2, FGFR3)
- (FGFR1, FGFR2, FGFR3) leads to Nuclear TFs
- Nuclear TFs -> ZIC1 (transcription/translation)
- Nuclear TFs -> (PAX3, PAX7) (transcription/translation)
- Nuclear TFs -> MSX1 (transcription/translation)
- Nuclear TFs -> ZIC5 (transcription/translation)
- Nuclear TFs -> Snail/Slug (SNAI1, SNAI2) (transcription/translation)
- (NFKB1, NFKB2) -> SOX10 (transcription/translation)
- (PAX3, PAX7) -> SOX10 (transcription/translation)
- TFAP2A -> SOX10 (transcription/translation)
- ID1 inhibits [Differentiation]
- [Differentiation] -> SOX10 (transcription/translation)
- [Differentiation] -> SOX9 (transcription/translation)
- SOX10 -> MITF (transcription/translation)
- SOX10 -> DCT (transcription/translation)
- MITF -> DCT (transcription/translation)
- SOX9 -> COL11A2 (transcription/translation)
- SOX9 -> COL2A1 (transcription/translation)
- SOX9 -> MIA (transcription/translation)
- ISL1 -> NEUROG1 (transcription/translation) (inhitory transcriptional regulation)
- ISL1 -> (LHX1, LHX2) (transcription/translation) (inhitory transcriptional regulation)
- ISL1 -> (OLIG1, OLIG2) (transcription/translation) (inhitory transcriptional regulation)
- (LHX1, LHX2) -> Sensory Neurons (transcription/translation)
- (OLIG1, OLIG2) -> Sensory Neurons (transcription/translation)
- FOXD3 -> PAX3 (transcription/translation) (inhitory transcriptional regulation)
- PAX3 -> MITF (transcription/translation)
- MITF -> Glia (transcription/translation)
- (PAX3, PAX7) -> MITF (transcription/translation)
- SOX10 -> NEUROG1 (transcription/translation)
- SOX10 -> GJB1 (transcription/translation)
- SOX10 -> ASCL1 (transcription/translation)
- SOX10 -> MPZ (transcription/translation)
- SOX10 -> PHOX2B (transcription/translation)
- SOX10 -> PMP22 (transcription/translation)
- SOX10 -> MBP (transcription/translation)
- GJB1 -> Glia (transcription/translation)
- ASCL1 -> Autonomic Nervous System (transcription/translation)
- MPZ -> Glia (transcription/translation)
- PMP22 -> Glia (transcription/translation)
- MBP -> Glia (transcription/translation)
- SOX5 -> COL2A1 (transcription/translation)
- SOX5 binds CTBP2
- SOX5 binds (HDAC1, HDAC2, HDAC3, HDAC4, HDAC5, HDAC6, HDAC7, HDAC8, HDAC9, HDAC10, HDAC11)
- CTBP2 -> MITF (transcription/translation) (inhitory transcriptional regulation)
- CTBP2 inhibits MITF
- CTBP2 -> DCT (transcription/translation) (inhitory transcriptional regulation)
- (HDAC1, HDAC2, HDAC3, HDAC4, HDAC5, HDAC6, HDAC7, HDAC8, HDAC9, HDAC10, HDAC11) -> MITF (transcription/translation) (inhitory transcriptional regulation)
- (HDAC1, HDAC2, HDAC3, HDAC4, HDAC5, HDAC6, HDAC7, HDAC8, HDAC9, HDAC10, HDAC11) -> DCT (transcription/translation) (inhitory transcriptional regulation)
- HOXB1 -> Glia (transcription/translation)

Also drawn, without a connecting line: PRTG; TBX6; TLX2; TFAP2B; DMBX1; HAND1; OLIG3

Members (101): BMP7, RHOB, MYB, ITGB1, WNT1, TFAP2A, ZIC1, PAX3, PAX7, DLX5, MSX1, MSX2, FOXD3, SNAI1, SNAI2, WNT3A, FZD3, GSK3B, CTNNB1, TCF7L1, TCF4, GBX2, AXIN2, AXIN1, DVL3, DVL2, DVL1, BMP4, SMAD1, ID1, NOTCH1, DLL3, NOTCH4, NOTCH2, DLL4, NOTCH3, DLL1, HEY2, TWIST1, SOX10, FGF2, HES5, HES1, RBPJ, FGFR1, FGFR2, FGFR3, ZIC5, MYC, SOX9, ISL1, CDH6, CDH2, CDH1, SOX5, ETS1, NFKB1, CDH7, NFKB2, NEUROG1, PHOX2B, GFAP, OLIG1, OLIG2, GJB1, ASCL1, MITF, PMP22, MPZ, MBP, LHX1, LHX2, FGF8, FGF19, HDAC1, HDAC2, HDAC3, HDAC4, HDAC5, HDAC6, HDAC7, HDAC8, HDAC9, HDAC10, HDAC11, CTBP2, DCT, COL2A1, COL11A2, MIA, WNT8A, HOXB1, PRTG, OLIG3, TBX6, HOXA1, LHX5, TLX2, TFAP2B, DMBX1, HAND1

Linked pathways: Differentiation
Diagram labels: Neural plate border; Other Implicated; (intermed); (high); Delta; Premigratory CNCC; Epidermis; Neural plate; Mesoderm; Migratory CNCC; Neurons/glia; Melanocytes; Chondrocytes
Literature for components:
- WNT8A: PMID 14973296
- HOXB1: PMID 12815623
- PRTG: PMID 21108791
- OLIG3: PMID 15731351
- TBX6: PMID 20083100
- HOXA1: PMID 21784065
- TLX2: PMID 16402914
- TFAP2B: PMID 15944192
- DMBX1: PMID 16845469
- HAND1: PMID 16845469
References:
- Knight RD et al. (2005) AP2-dependent signals from the ectoderm regulate craniofacial development in the zebrafish embryo. Development. PMID 15944192
- Callery EM et al. (2010) A divergent Tbx6-related gene and Tbx6 are both required for neural crest and intermediate mesoderm development in Xenopus. Dev Biol. PMID 20083100
- Ohtoshi A et al. (2006) Generation and maintenance of Dmbx1 gene-targeted mutant alleles. Mamm Genome. PMID 16845469
- Borghini S et al. (2006) The TLX2 homeobox gene is a transcriptional target of PHOX2B in neural-crest-derived cells. Biochem J. PMID 16402914
- Takahashi KF et al. (2010) Protogenin, a new member of the immunoglobulin superfamily, is implicated in the development of the mouse lower first molar. BMC Dev Biol. PMID 21108791
- Filippi A et al. (2005) The basic helix-loop-helix olig3 establishes the neural plate boundary of the trunk and is necessary for development of the dorsal spinal cord. Proc Natl Acad Sci U S A. PMID 15731351
- Arenkiel BR et al. (2003) Hoxb1 neural crest preferentially form glia of the PNS. Dev Dyn. PMID 12815623
- Betancur P et al. (2010) Assembling neural crest regulatory circuits into a gene regulatory network. Annu Rev Cell Dev Biol. PMID 19575671
- Lewis JL et al. (2004) Reiterated Wnt signaling during zebrafish neural crest development. Development. PMID 14973296
- Makki N et al. (2011) Identification of novel Hoxa1 downstream targets regulating hindbrain, neural crest and inner ear development. Dev Biol. PMID 21784065